# Butanoate metabolism - Celeribacter marinus
KEGG pathway cmar00650
Organism: Celeribacter marinus (Prokaryotes > Bacteria > Alphaproteobacteria > Celeribacter)
Genes are placed on KEGG's reference pathway by orthology. The organism may not use every step.
Class: Metabolism > Carbohydrate metabolism

Ketone body biosynthesis, acetyl-CoA => acetoacetate/3-hydroxybutyrate/acetone (module M00088, partly present):
(1) Acetyl-CoA <=> Acetoacetyl-CoA. 2 Acetyl-CoA <=> CoA + Acetoacetyl-CoA (R00238, EC 2.3.1.9). Catalysed by acetyl-CoA C-acetyltransferase: IMCC12053_1314, IMCC12053_2783.
(2) Acetoacetyl-CoA + Acetyl-CoA => (S)-3-Hydroxy-3-methylglutaryl-CoA. Reaction R01978. No gene is listed for this step.
(3) (S)-3-Hydroxy-3-methylglutaryl-CoA => Acetoacetate + Acetyl-CoA. (S)-3-Hydroxy-3-methylglutaryl-CoA <=> Acetyl-CoA + Acetoacetate (R01360, EC 4.1.3.4). Catalysed by hydroxymethylglutaryl-CoA lyase: IMCC12053_266.
(4) Acetoacetate <=> (R)-3-Hydroxybutanoate. (R)-3-Hydroxybutanoate + NAD+ <=> Acetoacetate + NADH + H+ (R01361, EC 1.1.1.30). Catalysed by 3-hydroxybutyrate dehydrogenase: IMCC12053_414.
(5) From the product of step 3: Acetoacetate => Acetone. Reaction R01366. No gene is listed for this step.

Further reactions:
Succinate semialdehyde => Succinate. Succinate semialdehyde + NAD+ + H2O <=> Succinate + NADH + H+ (R00713, EC 1.2.1.16). Catalysed by succinate-semialdehyde dehydrogenase / glutarate-semialdehyde dehydrogenase: IMCC12053_1992.
Succinate semialdehyde => Succinate. Succinate semialdehyde + NADP+ + H2O <=> Succinate + NADPH + H+ (R00714, EC 1.2.1.16, 1.2.1.79). Catalysed by succinate-semialdehyde dehydrogenase / glutarate-semialdehyde dehydrogenase: IMCC12053_1992.
Acetoacetate <=> Acetoacetyl-CoA. Succinyl-CoA + Acetoacetate <=> Succinate + Acetoacetyl-CoA (R00410, EC 2.8.3.5). Catalysed by 3-oxoacid CoA-transferase subunit A: IMCC12053_2680; 3-oxoacid CoA-transferase subunit B: IMCC12053_2683.
Acetoacetyl-CoA <=> Acetoacetate. Acetoacetyl-CoA + Acetate <=> Acetoacetate + Acetyl-CoA (R01359, EC 2.8.3.8). Catalysed by acetate CoA/acetoacetate CoA-transferase alpha subunit: IMCC12053_1679; acetate CoA/acetoacetate CoA-transferase beta subunit: IMCC12053_1678.
Succinate <=> Fumarate. Quinone + Succinate <=> Hydroquinone + Fumarate (R02164, EC 1.3.5.1). Catalysed by succinate dehydrogenase flavoprotein subunit: IMCC12053_3014; succinate dehydrogenase iron-sulfur subunit: IMCC12053_3012; succinate dehydrogenase cytochrome b subunit: IMCC12053_3016; succinate dehydrogenase membrane anchor subunit: IMCC12053_3015.
Pyruvate => (S)-2-Acetolactate. (S)-2-Acetolactate + CO2 <=> 2 Pyruvate (R00226, EC 2.2.1.6). Catalysed by acetolactate synthase I/II/III large subunit: IMCC12053_2300, IMCC12053_263; acetolactate synthase I/III small subunit: IMCC12053_2301.
(R)-Acetoin <=> (R,R)-Butane-2,3-diol. (R,R)-Butane-2,3-diol + NAD+ <=> (R)-Acetoin + NADH + H+ (R02946, EC 1.1.1.4). Catalysed by meso-butanediol dehydrogenase / (S,S)-butanediol dehydrogenase / diacetyl reductase: IMCC12053_1984.
Diacetyl => (R)-Acetoin. (R)-Acetoin + NAD+ <=> Diacetyl + NADH + H+ (R02855, EC 1.1.1.303). Catalysed by meso-butanediol dehydrogenase / (S,S)-butanediol dehydrogenase / diacetyl reductase: IMCC12053_1984.
Diacetyl => (S)-Acetoin. Diacetyl + NADH + H+ <=> (S)-Acetoin + NAD+ (R09078, EC 1.1.1.304). Catalysed by meso-butanediol dehydrogenase / (S,S)-butanediol dehydrogenase / diacetyl reductase: IMCC12053_1984.
(S)-Acetoin <=> (S,S)-Butane-2,3-diol. (S,S)-Butane-2,3-diol + NAD+ <=> (S)-Acetoin + NADH + H+ (R03707, EC 1.1.1.76). Catalysed by meso-butanediol dehydrogenase / (S,S)-butanediol dehydrogenase / diacetyl reductase: IMCC12053_1984.
Butanoyl-CoA <=> Butanoic acid. Butanoyl-CoA + Acetate <=> Butanoic acid + Acetyl-CoA (R01179, EC 2.8.3.8). Catalysed by acetate CoA/acetoacetate CoA-transferase alpha subunit: IMCC12053_1679; acetate CoA/acetoacetate CoA-transferase beta subunit: IMCC12053_1678.
Crotonoyl-CoA <=> (S)-3-Hydroxybutanoyl-CoA. (S)-3-Hydroxybutanoyl-CoA <=> Crotonoyl-CoA + H2O (R03026, EC 4.2.1.150, 4.2.1.17). Catalysed by short-chain-enoyl-CoA hydratase: IMCC12053_1698; 3-hydroxyacyl-CoA dehydrogenase / enoyl-CoA hydratase / 3-hydroxybutyryl-CoA epimerase: IMCC12053_2784.
(S)-3-Hydroxybutanoyl-CoA <=> Acetoacetyl-CoA. (S)-3-Hydroxybutanoyl-CoA + NAD+ <=> Acetoacetyl-CoA + NADH + H+ (R01975, EC 1.1.1.35). Catalysed by 3-hydroxyacyl-CoA dehydrogenase / enoyl-CoA hydratase / 3-hydroxybutyryl-CoA epimerase: IMCC12053_2784; 3-hydroxyacyl-CoA dehydrogenase: IMCC12053_2161.
(S)-3-Hydroxybutanoyl-CoA <=> Acetoacetyl-CoA. (S)-3-Hydroxybutanoyl-CoA + NADP+ <=> Acetoacetyl-CoA + NADPH + H+ (R01976, EC 1.1.1.157). Catalysed by 3-hydroxybutyryl-CoA dehydrogenase: IMCC12053_1508.
(S)-3-Hydroxybutanoyl-CoA <=> (R)-3-Hydroxybutanoyl-CoA (R03276, EC 5.1.2.3). Catalysed by 3-hydroxyacyl-CoA dehydrogenase / enoyl-CoA hydratase / 3-hydroxybutyryl-CoA epimerase: IMCC12053_2784.
(R)-3-Hydroxybutanoyl-CoA <=> Acetoacetyl-CoA. (R)-3-Hydroxybutanoyl-CoA + NADP+ <=> Acetoacetyl-CoA + NADPH + H+ (R01977, EC 1.1.1.36). Catalysed by acetoacetyl-CoA reductase: IMCC12053_1315.
(R)-3-Hydroxybutanoyl-CoA <=> Crotonoyl-CoA. (R)-3-Hydroxybutanoyl-CoA <=> Crotonoyl-CoA + H2O (R03027, EC 4.2.1.55). Catalysed by 3-hydroxybutyryl-CoA dehydratase: IMCC12053_1126.
(R)-3-Hydroxybutanoyl-CoA <=> Poly-beta-hydroxybutyrate. n (R)-3-Hydroxybutanoyl-CoA <=> Poly-beta-hydroxybutyrate + n CoA (R04254, EC 2.3.1.304). Catalysed by poly[(R)-3-hydroxyalkanoate] polymerase subunit PhaC: IMCC12053_2519.
Poly-beta-hydroxybutyrate <=> (R)-3-((R)-3-Hydroxybutanoyloxy)butanoate. Poly-beta-hydroxybutyrate + H2O <=> Poly[(R)-3-hydroxybutanoate]x + (R)-3-((R)-3-Hydroxybutanoyloxy)butanoate (R05118, EC 3.1.1.75). Catalysed by poly(3-hydroxybutyrate) depolymerase: IMCC12053_2520.
meso-2,3-Butanediol <=> (R)-Acetoin. meso-2,3-Butanediol + NAD+ <=> (R)-Acetoin + NADH + H+ (R10505, EC 1.1.1.-). Catalysed by meso-butanediol dehydrogenase / (S,S)-butanediol dehydrogenase / diacetyl reductase: IMCC12053_1984.
